# D-Amino acid metabolism - Spiribacter curvatus
KEGG pathway spiu00470
Organism: Spiribacter curvatus (Prokaryotes > Bacteria > other Gammaproteobacteria > Spiribacter)
Genes are placed on KEGG's reference pathway by orthology. The organism may not use every step.
Class: Metabolism > Metabolism of other amino acids

[Hydroxyproline degradation, trans-4-hydroxy-L-proline => 2-oxoglutarate (module M00948, partly present)]
1. Hydroxyproline <=> cis-4-Hydroxy-D-proline (R03296, EC 5.1.1.8). Catalysed by 4-hydroxyproline epimerase: SPICUR_01000.
2. cis-4-Hydroxy-D-proline => 1-Pyrroline-4-hydroxy-2-carboxylate. Reaction R11428. No gene is listed for this step.
3. 1-Pyrroline-4-hydroxy-2-carboxylate => 2,5-Dioxopentanoate. 1-Pyrroline-4-hydroxy-2-carboxylate + H2O <=> 2,5-Dioxopentanoate + Ammonia (R02280, EC 3.5.4.22). Catalysed by 1-pyrroline-4-hydroxy-2-carboxylate deaminase: SPICUR_01005.
4. 2,5-Dioxopentanoate => 2-Oxoglutarate. 2,5-Dioxopentanoate + NADP+ + H2O <=> 2-Oxoglutarate + NADPH + H+ (R00264, EC 1.2.1.26). Catalysed by 2,5-dioxopentanoate dehydrogenase: SPICUR_00990.

[Further reactions]
* D-Ornithine <=> 5-Amino-2-oxopentanoic acid. D-Ornithine + 2-Oxo acid <=> 5-Amino-2-oxopentanoic acid + D-Amino acid (R02459, EC 2.6.1.21). Catalysed by D-alanine transaminase: SPICUR_06965.
* D-Arginine <=> 5-Guanidino-2-oxopentanoate. D-Arginine + 2-Oxo acid <=> 5-Guanidino-2-oxopentanoate + D-Amino acid (R02924, EC 2.6.1.21). Catalysed by D-alanine transaminase: SPICUR_06965.
* L-Alanine <=> D-Alanine (R00401, EC 5.1.1.1). Catalysed by alanine racemase: SPICUR_02870.
* D-Alanine <=> Pyruvate. D-Alanine + 2-Oxoglutarate <=> Pyruvate + D-Glutamate (R01148, EC 2.6.1.21). Catalysed by D-alanine transaminase: SPICUR_06965.
* D-Alanine => D-Alanyl-D-alanine. ATP + 2 D-Alanine <=> ADP + Orthophosphate + D-Alanyl-D-alanine (R01150, EC 6.3.2.4). Catalysed by D-alanine-D-alanine ligase: SPICUR_07620.
* D-Alanine <=> Pyruvate. D-Amino acid + Pyruvate <=> 2-Oxo acid + D-Alanine (R01344, EC 2.6.1.21). Catalysed by D-alanine transaminase: SPICUR_06965.
* L-Aspartate <=> D-Aspartate (R00491, EC 5.1.1.13). Catalysed by aspartate racemase: SPICUR_05145.
* D-Glutamate => UDP-N-acetylmuramoyl-L-alanyl-D-glutamate. ATP + UDP-N-acetylmuramoyl-L-alanine + D-Glutamate <=> ADP + Orthophosphate + UDP-N-acetylmuramoyl-L-alanyl-D-glutamate (R02783, EC 6.3.2.9). Catalysed by UDP-N-acetylmuramoylalanine--D-glutamate ligase: SPICUR_07645.
* D-Phenylalanine => Phenylpyruvate. D-Phenylalanine + H2O + Quinone <=> Phenylpyruvate + Ammonia + Hydroquinone (R01374, EC 1.4.5.1). Catalysed by D-amino-acid dehydrogenase: SPICUR_01280, SPICUR_05880.
* D-Phenylalanine <=> Phenylpyruvate. D-Phenylalanine + 2-Oxoglutarate <=> Phenylpyruvate + D-Glutamate (R01582, EC 2.6.1.21). Catalysed by D-alanine transaminase: SPICUR_06965.
* L-Proline <=> D-Proline (R01255, EC 5.1.1.4). Catalysed by proline racemase: SPICUR_00985.
* LL-2,6-Diaminoheptanedioate <=> meso-2,6-Diaminoheptanedioate (R02735, EC 5.1.1.7). Catalysed by diaminopimelate epimerase: SPICUR_00130.
* meso-2,6-Diaminoheptanedioate => L-Lysine. meso-2,6-Diaminoheptanedioate <=> L-Lysine + CO2 (R00451, EC 4.1.1.20). Catalysed by diaminopimelate decarboxylase: SPICUR_00135.
* D-Lysine => 6-Amino-2-oxohexanoate. D-Lysine + 2-Oxo acid <=> 6-Amino-2-oxohexanoate + D-Amino acid (R02851, EC 2.6.1.21). Catalysed by D-alanine transaminase: SPICUR_06965.
